Organism: Elaeis guineensis
Source: MapMan bin assignment (PLAZA 5.0)

Genes assigned to this bin (11):
p5.00_sc00130_p0037, p5.00_sc00420_p0005, p5.00_sc00004_p0138, p5.00_sc00019_p0085, p5.00_sc00269_p0004, p5.00_sc00044_p0060, p5.00_sc00001_p0664, p5.00_sc00070_p0036, p5.00_sc00004_p0190, p5.00_sc00495_p0010, p5.00_sc00058_p0066

MapMan bin: Phytohormone action > cytokinin > perception and signal transduction > B-type ARR response activator
Identifier: 11.4.2.4
Parent bin: Phytohormone action > cytokinin > perception and signal transduction
